Reactions with no subsystem in Henningerozyma blattae (part 10 of 11)
Subsystem of Tetrapisispora_blattae (Yeast-Species-GEMs, models), a genome-scale metabolic model of Henningerozyma blattae. It holds 1863 reactions and 353 genes.

- cardiolipin (1-16:1, 2-18:1, 3-16:0, 4-16:1) [mitochondrial membrane] => 1.37789 cardiolipin backbone [mitochondrial membrane] + 0.256429 C16:0 chain [cytoplasm] + 0.508826 C16:1 chain [cytoplasm] + 0.282467 C18:1 chain [cytoplasm]. cardiolipin (1-16:1, 2-18:1, 3-16:0, 4-16:1) [mitochondrial membrane] SLIME rxn, no gene assigned. NOTES: pseudo-reaction part of the SLIMEr formalism (PR #112); units in mg/gDWh
- cardiolipin (1-16:1, 2-18:1, 3-16:1, 4-16:1) [mitochondrial membrane] => 1.37386 cardiolipin backbone [mitochondrial membrane] + 0.763239 C16:1 chain [cytoplasm] + 0.282467 C18:1 chain [cytoplasm]. cardiolipin (1-16:1, 2-18:1, 3-16:1, 4-16:1) [mitochondrial membrane] SLIME rxn, no gene assigned. NOTES: pseudo-reaction part of the SLIMEr formalism (PR #112); units in mg/gDWh
- cardiolipin (1-16:1, 2-18:1, 3-18:0, 4-16:1) [mitochondrial membrane] => 1.40594 cardiolipin backbone [mitochondrial membrane] + 0.508826 C16:1 chain [cytoplasm] + 0.284483 C18:0 chain [cytoplasm] + 0.282467 C18:1 chain [cytoplasm]. cardiolipin (1-16:1, 2-18:1, 3-18:0, 4-16:1) [mitochondrial membrane] SLIME rxn, no gene assigned. NOTES: pseudo-reaction part of the SLIMEr formalism (PR #112); units in mg/gDWh
- cardiolipin (1-16:1, 2-18:1, 3-18:1, 4-16:1) [mitochondrial membrane] => 1.40191 cardiolipin backbone [mitochondrial membrane] + 0.508826 C16:1 chain [cytoplasm] + 0.564934 C18:1 chain [cytoplasm]. cardiolipin (1-16:1, 2-18:1, 3-18:1, 4-16:1) [mitochondrial membrane] SLIME rxn, no gene assigned. NOTES: pseudo-reaction part of the SLIMEr formalism (PR #112); units in mg/gDWh
- cardiolipin (1-16:1, 2-18:1, 3-16:0, 4-18:1) [mitochondrial membrane] => 1.40594 cardiolipin backbone [mitochondrial membrane] + 0.256429 C16:0 chain [cytoplasm] + 0.254413 C16:1 chain [cytoplasm] + 0.564934 C18:1 chain [cytoplasm]. cardiolipin (1-16:1, 2-18:1, 3-16:0, 4-18:1) [mitochondrial membrane] SLIME rxn, no gene assigned. NOTES: pseudo-reaction part of the SLIMEr formalism (PR #112); units in mg/gDWh
- cardiolipin (1-16:1, 2-18:1, 3-16:1, 4-18:1) [mitochondrial membrane] => 1.40191 cardiolipin backbone [mitochondrial membrane] + 0.508826 C16:1 chain [cytoplasm] + 0.564934 C18:1 chain [cytoplasm]. cardiolipin (1-16:1, 2-18:1, 3-16:1, 4-18:1) [mitochondrial membrane] SLIME rxn, no gene assigned. NOTES: pseudo-reaction part of the SLIMEr formalism (PR #112); units in mg/gDWh
- cardiolipin (1-18:1, 2-18:1, 3-16:0, 4-16:1) [mitochondrial membrane] => 1.40594 cardiolipin backbone [mitochondrial membrane] + 0.256429 C16:0 chain [cytoplasm] + 0.254413 C16:1 chain [cytoplasm] + 0.564934 C18:1 chain [cytoplasm]. cardiolipin (1-18:1, 2-18:1, 3-16:0, 4-16:1) [mitochondrial membrane] SLIME rxn, no gene assigned. NOTES: pseudo-reaction part of the SLIMEr formalism (PR #112); units in mg/gDWh
- cardiolipin (1-18:1, 2-18:1, 3-16:1, 4-16:1) [mitochondrial membrane] => 1.40191 cardiolipin backbone [mitochondrial membrane] + 0.508826 C16:1 chain [cytoplasm] + 0.564934 C18:1 chain [cytoplasm]. cardiolipin (1-18:1, 2-18:1, 3-16:1, 4-16:1) [mitochondrial membrane] SLIME rxn, no gene assigned. NOTES: pseudo-reaction part of the SLIMEr formalism (PR #112); units in mg/gDWh
- cardiolipin (1-18:1, 2-18:1, 3-18:0, 4-16:1) [mitochondrial membrane] => 1.434 cardiolipin backbone [mitochondrial membrane] + 0.254413 C16:1 chain [cytoplasm] + 0.284483 C18:0 chain [cytoplasm] + 0.564934 C18:1 chain [cytoplasm]. cardiolipin (1-18:1, 2-18:1, 3-18:0, 4-16:1) [mitochondrial membrane] SLIME rxn, no gene assigned. NOTES: pseudo-reaction part of the SLIMEr formalism (PR #112); units in mg/gDWh
- cardiolipin (1-18:1, 2-18:1, 3-18:1, 4-16:1) [mitochondrial membrane] => 1.42997 cardiolipin backbone [mitochondrial membrane] + 0.254413 C16:1 chain [cytoplasm] + 0.8474 C18:1 chain [cytoplasm]. cardiolipin (1-18:1, 2-18:1, 3-18:1, 4-16:1) [mitochondrial membrane] SLIME rxn, no gene assigned. NOTES: pseudo-reaction part of the SLIMEr formalism (PR #112); units in mg/gDWh
- cardiolipin (1-18:1, 2-18:1, 3-16:0, 4-18:1) [mitochondrial membrane] => 1.434 cardiolipin backbone [mitochondrial membrane] + 0.256429 C16:0 chain [cytoplasm] + 0.8474 C18:1 chain [cytoplasm]. cardiolipin (1-18:1, 2-18:1, 3-16:0, 4-18:1) [mitochondrial membrane] SLIME rxn, no gene assigned. NOTES: pseudo-reaction part of the SLIMEr formalism (PR #112); units in mg/gDWh
- cardiolipin (1-18:1, 2-18:1, 3-16:1, 4-18:1) [mitochondrial membrane] => 1.42997 cardiolipin backbone [mitochondrial membrane] + 0.254413 C16:1 chain [cytoplasm] + 0.8474 C18:1 chain [cytoplasm]. cardiolipin (1-18:1, 2-18:1, 3-16:1, 4-18:1) [mitochondrial membrane] SLIME rxn, no gene assigned. NOTES: pseudo-reaction part of the SLIMEr formalism (PR #112); units in mg/gDWh
- cardiolipin (1-16:0, 2-16:1, 3-18:1, 4-18:1) [mitochondrial membrane] => 1.40393 cardiolipin backbone [mitochondrial membrane] + 0.256429 C16:0 chain [cytoplasm] + 0.254413 C16:1 chain [cytoplasm] + 0.564934 C18:1 chain [cytoplasm]. cardiolipin (1-16:0, 2-16:1, 3-18:1, 4-18:1) [mitochondrial membrane] SLIME rxn, no gene assigned. NOTES: pseudo-reaction part of the SLIMEr formalism (PR #112); units in mg/gDWh
- cardiolipin (1-16:1, 2-16:1, 3-18:1, 4-18:1) [mitochondrial membrane] => 1.40191 cardiolipin backbone [mitochondrial membrane] + 0.508826 C16:1 chain [cytoplasm] + 0.564934 C18:1 chain [cytoplasm]. cardiolipin (1-16:1, 2-16:1, 3-18:1, 4-18:1) [mitochondrial membrane] SLIME rxn, no gene assigned. NOTES: pseudo-reaction part of the SLIMEr formalism (PR #112); units in mg/gDWh
- cardiolipin (1-18:0, 2-16:1, 3-18:1, 4-18:1) [mitochondrial membrane] => 1.43198 cardiolipin backbone [mitochondrial membrane] + 0.254413 C16:1 chain [cytoplasm] + 0.284483 C18:0 chain [cytoplasm] + 0.564934 C18:1 chain [cytoplasm]. cardiolipin (1-18:0, 2-16:1, 3-18:1, 4-18:1) [mitochondrial membrane] SLIME rxn, no gene assigned. NOTES: pseudo-reaction part of the SLIMEr formalism (PR #112); units in mg/gDWh
- cardiolipin (1-18:1, 2-16:1, 3-18:1, 4-18:1) [mitochondrial membrane] => 1.42997 cardiolipin backbone [mitochondrial membrane] + 0.254413 C16:1 chain [cytoplasm] + 0.8474 C18:1 chain [cytoplasm]. cardiolipin (1-18:1, 2-16:1, 3-18:1, 4-18:1) [mitochondrial membrane] SLIME rxn, no gene assigned. NOTES: pseudo-reaction part of the SLIMEr formalism (PR #112); units in mg/gDWh
- cardiolipin (1-16:0, 2-18:1, 3-18:1, 4-18:1) [mitochondrial membrane] => 1.43198 cardiolipin backbone [mitochondrial membrane] + 0.256429 C16:0 chain [cytoplasm] + 0.8474 C18:1 chain [cytoplasm]. cardiolipin (1-16:0, 2-18:1, 3-18:1, 4-18:1) [mitochondrial membrane] SLIME rxn, no gene assigned. NOTES: pseudo-reaction part of the SLIMEr formalism (PR #112); units in mg/gDWh
- cardiolipin (1-16:1, 2-18:1, 3-18:1, 4-18:1) [mitochondrial membrane] => 1.42997 cardiolipin backbone [mitochondrial membrane] + 0.254413 C16:1 chain [cytoplasm] + 0.8474 C18:1 chain [cytoplasm]. cardiolipin (1-16:1, 2-18:1, 3-18:1, 4-18:1) [mitochondrial membrane] SLIME rxn, no gene assigned. NOTES: pseudo-reaction part of the SLIMEr formalism (PR #112); units in mg/gDWh
- Cytochrome c <=> ferroheme b + Apocytochrome c in the mitochondrion. Cytochrome c apocytochrome-c-lyase (EC 4.4.1.17, 4.4.1.-), encoded by CYC3 or CYT2. NOTES: added after new annotation (PR #142)
- (R)-acetoin + NAD <=> H+ + NADH + diacetyl in the cytoplasm. (R)-Acetoin:NAD+ oxidoreductase (EC 1.1.1.303), encoded by BDH2. NOTES: added after new annotation (PR #142)
- H2O + ADP-D-ribose 1''-phosphate <=> phosphate + ADP-ribose in the cytoplasm. ADP-ribose 1''-phosphate phosphatase (EC 3.1.3.84) (EC 3.2.2.-) ([Protein ADP-ribosylglutamate] hydrolase), encoded by YMR087W. NOTES: added after new annotation (PR #142)
- H2O + ADP-ribose <=> AMP + 2 H+ + D-ribofuranose 5-phosphate in the cytoplasm. ADP-ribose pyrophosphatase (EC 3.6.1.13) (ADP-ribose diphosphatase) (ADP-ribose phosphohydrolase) (Adenosine diphosphoribose pyrophosphatase) (ADPR-PPase), encoded by YSA1. NOTES: added after new annotation (PR #142)
- ADP-ribose [cytoplasm] <=> ADP-ribose [nucleus]. ADP-ribose transport, no gene assigned. NOTES: added after Gapfilling (PR #185); MNXR95481
- ATP + CoA + Oxalate <=> AMP + diphosphate + Oxalyl-CoA in the peroxisome. oxalate:CoA ligase (AMP-forming) (EC 6.-.-.-), encoded by PCS60. NOTES: added after new annotation (PR #142)
- cholesterol [endoplasmic reticulum] <=> cholesterol [endoplasmic reticulum membrane]. Probable ATP-dependent permease, encoded by ADP1. NOTES: added after new annotation (PR #142)
- NAD + 3-chlorobenzyl alcohol <=> H+ + NADH + 3-chlorobenzaldehyde in the cytoplasm. Putative aryl-alcohol dehydrogenase AAD3 (EC 1.1.1.-), encoded by AAD4 or AAD10 or AAD14 or YPL088W. NOTES: added after new annotation (PR #142)
- NAD + 3-hydroxybenzyl alcohol <=> H+ + NADH + 3-hydroxybenzaldehyde in the cytoplasm. Putative aryl-alcohol dehydrogenase AAD3 (EC 1.1.1.-), encoded by AAD4 or AAD10 or AAD14 or YPL088W. NOTES: added after new annotation (PR #142)
- NAD + 3-methylbenzyl alcohol <=> H+ + NADH + 3-methylbenzaldehyde in the cytoplasm. Putative aryl-alcohol dehydrogenase AAD3 (EC 1.1.1.-), encoded by AAD4 or AAD10 or AAD14 or YPL088W. NOTES: added after new annotation (PR #142)
- NAD + 4-isopropylbenzyl alcohol <=> H+ + NADH + p-cumic aldehyde in the cytoplasm. Putative aryl-alcohol dehydrogenase AAD3 (EC 1.1.1.-), encoded by AAD4 or AAD10 or AAD14 or YPL088W. NOTES: added after new annotation (PR #142)
- NAD + 4-methylbenzyl alcohol <=> H+ + NADH + 4-methylbenzaldehyde in the cytoplasm. Putative aryl-alcohol dehydrogenase AAD3 (EC 1.1.1.-), encoded by AAD4 or AAD10 or AAD14 or YPL088W. NOTES: added after new annotation (PR #142)
- NAD + benzyl alcohol <=> H+ + NADH + benzaldehyde in the cytoplasm. Benzyl alcohol:NAD+ oxidoreductase (EC 1.1.1.-), encoded by AAD4 or AAD10 or AAD14 or YPL088W. NOTES: added after new annotation (PR #142)
- NAD + Mannitol <=> D-fructose + H+ + NADH in the cytoplasm. D-Mannitol:NAD+ 2-oxidoreductase (EC 1.1.1.-), encoded by DSF1. NOTES: added after new annotation (PR #142)
- D-fructose [cytoplasm] <=> D-fructose [vacuole]. Probable metabolite transport protein YBR241C, encoded by YBR241C. NOTES: added after new annotation (PR #142)
- ATP + D-fructose => ADP + H+ + beta-D-Fructose 6-phosphate in the cytoplasm. ATP:D-fructose 6-phosphotransferase (EC 2.7.1.1), encoded by YLR446W. NOTES: added after new annotation (PR #142)
- ATP + beta-D-Fructose 6-phosphate => ADP + beta-D-fructose 2,6-bisphosphate + H+ in the cytoplasm. ATP:D-fructose-6-phosphate 2-phosphotransferase (EC 2.7.1.105, 3.1.3.46), encoded by YLR345W. NOTES: added after new annotation (PR #142)
- H2O + sucrose <=> D-fructose + D-glucose in the cytoplasm. sucrose glucohydrolase (EC 3.2.1.10), encoded by IMA2. NOTES: added after new annotation (PR #142)
- D-glucose [cytoplasm] <=> D-glucose [vacuole]. glucose transport, vacuolar, encoded by YBR241C.
- ATP + D-glucose => ADP + D-glucose 6-phosphate in the cytoplasm. ATP:D-glucose 6-phosphotransferase (EC 2.7.1.1), encoded by EMI2. NOTES: added after new annotation (PR #142)
- D-glucose 6-phosphate [extracellular] <=> D-glucose 6-phosphate [cytoplasm]. D-glucose 6-phosphate transport, no gene assigned. NOTES: added after the Biolog update (PR #149); bigg:EX_g6p_e;D-glucose 6-phosphate_P Source
- H2O + Isomaltose <=> D-glucose + alpha-D-Glucose in the cytoplasm. Isomaltose 6-alpha-D-glucanohydrolase (EC 3.2.1.10), encoded by IMA2. NOTES: added after new annotation (PR #142)
- 2 H2O + Dextrin <=> 2 D-glucose in the cytoplasm. Dextrin 6-alpha-D-glucanohydrolase (EC 3.2.1.10), encoded by IMA2. NOTES: added after new annotation (PR #142)
- H2O + methyl alpha-D-glucopyranoside <=> D-glucose + methanol in the cytoplasm. beta-glucosidase (methyl-alpha-D-glucoside) (EC 3.2.1.21), no gene assigned. NOTES: added after the Biolog update (PR #149); seed:rxn09978;methyl alpha-D-glucopyranoside_C Source
- methanol [cytoplasm] => methanol [extracellular]. Methanol diffusion, no gene assigned. NOTES: added after the Biolog update (PR #149); rhea:34871;methyl alpha-D-glucopyranoside_C Source
- ATP + alpha-D-Glucose => ADP + H+ + alpha-D-Glucose 6-phosphate in the cytoplasm. ATP:alpha-D-glucose 6-phosphotransferase (EC 2.7.1.1), encoded by YLR446W. NOTES: added after new annotation (PR #142)
- alpha-D-Glucose 6-phosphate <=> beta-D-Glucose 6-phosphate in the cytoplasm. alpha-D-Glucose 6-phosphate ketol-isomerase (EC 5.1.3.15), encoded by YMR099C. NOTES: added after new annotation (PR #142)
- H2O + Starch <=> 2 alpha-D-Glucose in the cytoplasm. Oligo-1,6-glucosidase IMA2 (EC 3.2.1.10) (Alpha-glucosidase) (Isomaltase 2), encoded by IMA2. NOTES: added after new annotation (PR #142)
- 2 H+ + 2 superoxide <=> hydrogen peroxide + oxygen in the mitochondrion. superoxide:superoxide oxidoreductase (EC 1.15.1.1), encoded by SOD2. NOTES: added after new annotation (PR #142)
- H2O + 2-deoxy-D-glucose 6-phosphate <=> phosphate + 2-deoxy-D-glucose in the cytoplasm. 2-Deoxy-D-glucose 6-phosphate phosphohydrolase (EC 3.1.3.68), encoded by DOG2 or DOG1. NOTES: added after new annotation (PR #142)
- Zn(2+) [mitochondrion] <=> Zn(2+) [vacuole]. Zinc transporter YKE4, encoded by ZRC1 or COT1. NOTES: added after new annotation (PR #142)
- NADH + 2 Ferricytochrome b5 <=> H+ + NAD + 2 Ferrocytochrome b5 in the endoplasmic reticulum. NADH:ferricytochrome-b5 oxidoreductase (EC 1.6.2.2), encoded by CBR1 or PGA3. NOTES: added after new annotation (PR #142)
- NADH + 2 Ferricytochrome b5 <=> H+ + NAD + 2 Ferrocytochrome b5 in the mitochondrion. NADH-cytochrome b5 reductase 1 (EC 1.6.2.2) (Microsomal cytochrome b reductase) (P35), encoded by CBR1 or MCR1 or PGA3. NOTES: added after new annotation (PR #142)
- urea <=> H2O + Cyanamide in the cytoplasm. urea hydro-lyase (cyanamide-forming) (EC 4.2.1.69), encoded by DDI2. NOTES: added after new annotation (PR #142)
- H2O + 4-nitrophenyl phosphate <=> H+ + phosphate + 4-nitrophenol in the cytoplasm. 4-nitrophenyl phosphate phosphohydrolase (EC 3.1.3.41), encoded by PHO13. NOTES: added after new annotation (PR #142)
- ATP + alpha-D-Galactose => ADP + alpha-D-galactose 1-phosphate + H+ in the cytoplasm. ATP:alpha-D-galactose 1-phosphotransferase, encoded by GAL3. NOTES: added after new annotation (PR #142)
- H2O + 3-hydroxy-2-methylpropanoyl-CoA <=> CoA + H+ + 3-hydroxy-2-methylpropanoate in the mitochondrion. 3-Hydroxy-2-methylpropanoyl-CoA hydrolase (EC 3.1.2.4), encoded by EHD3. NOTES: added after new annotation (PR #142)
- ATP [cytoplasm] + H2O [cytoplasm] + sodium [cytoplasm] => ADP [cytoplasm] + H+ [cytoplasm] + phosphate [cytoplasm] + sodium [extracellular]. Sodium transport ATPase 5 (EC 3.6.3.7), encoded by ENA5 or ENA2 or ENA1. NOTES: added after new annotation (PR #142)
- ATP [cytoplasm] + H2O [cytoplasm] + sterols [extracellular] <=> ADP [cytoplasm] + H+ [cytoplasm] + phosphate [cytoplasm] + sterols [cytoplasm]. Broad-range acid phosphatase DET1 (EC 3.1.3.-) (Decreased ergosterol transport protein 1), encoded by DET1 or YOL075C. NOTES: added after new annotation (PR #142)
- GDP-alpha-D-mannose + G00003 <=> H+ + GDP + G00004 in the endoplasmic reticulum. Alpha-1,3/1,6-mannosyltransferase ALG2 (EC 2.4.1.132) (EC 2.4.1.257) (Asparagine-linked glycosylation protein 2) (GDP-Man:Man(1)GlcNAc(2)-PP-Dol alpha-1,3-mannosyltransferase) (GDP-Man:Man(1)GlcNAc(2)-PP-dolichol mannosyltransferase) (GDP-Man:Man(2)GlcNAc(2)-PP-Dol alpha-1,6-mannosyltransferase), encoded by ALG2. NOTES: added after new annotation (PR #142)
- GDP-alpha-D-mannose + G00004 <=> H+ + GDP + G00005 in the endoplasmic reticulum. GDP-D-mannose:D-Man-alpha-(1->3)-D-Man-beta-(1->4)-D-GlcNAc-beta-(1->4)-D-GlcNAc-diphosphodolichol alpha-6-mannosyltransferase (EC 2.4.1.132, 2.4.1.257), encoded by ALG2. NOTES: added after new annotation (PR #142)
- 2 GDP-alpha-D-mannose + G00005 <=> 2 H+ + 2 GDP + G10526 in the endoplasmic reticulum. GDP-mannose:glycolipid 1,2-alpha-D-mannosyltransferase (EC 2.4.1.131), encoded by ALG11. NOTES: added after new annotation (PR #142)
- 2 GDP-alpha-D-mannose + G10526 <=> 2 H+ + 2 GDP + G00006 in the endoplasmic reticulum. GDP-mannose:glycolipid 1,2-alpha-D-mannosyltransferase (EC 2.4.1.131), encoded by ALG11. NOTES: added after new annotation (PR #142)
- H2O + 2-O-(6-phospho-alpha-D-mannosyl)-D-glycerate => D-mannose 6-phosphate + D-Glycerate in the vacuole. 2-O-(6-phospho-alpha-D-mannosyl)-D-glycerate 6-phosphomannohydrolase (EC 3.2.1.24), encoded by AMS1. NOTES: added after new annotation (PR #142)
- D-mannose 6-phosphate [cytoplasm] <=> D-mannose 6-phosphate [vacuole]. D-mannose 6-phosphate transport, no gene assigned. NOTES: added after Gapfilling (PR #185); MNXR101385
- H2O + alpha-D-mannoside => alpha-D-mannopyranose + non glycosylated sugar acceptor in the vacuole. Alpha-mannosidase (EC 3.2.1.24) (Alpha-D-mannoside mannohydrolase), encoded by AMS1. NOTES: added after new annotation (PR #142)
- NADH + 2 oxygen + 2 nitric oxide => H+ + NAD + 2 nitrate in the cytoplasm. nitric oxide, NADPH2:oxygen oxidoreductase (EC 1.14.12.17), encoded by YHB1. NOTES: added after new annotation (PR #142)
- NADPH + 2 oxygen + 2 nitric oxide => H+ + NADP(+) + 2 nitrate in the cytoplasm. Flavohemoprotein (EC 1.14.12.17) (Flavohemoglobin) (Hemoglobin-like protein) (Nitric oxide dioxygenase) (NO oxygenase) (NOD), encoded by YHB1. NOTES: added after new annotation (PR #142)
- H2O + ribonucleoside 5'-triphosphate => diphosphate + H+ + ribonucleoside 5'-phosphate in the cytoplasm. nucleoside-triphosphate diphosphohydrolase (EC 3.6.1.9), encoded by HAM1. NOTES: added after new annotation (PR #142)
- H2O + 2'-deoxyribonucleoside 5'-triphosphate <=> diphosphate + H+ + 2'-deoxyribonucleoside 5'-phosphate in the cytoplasm. Inosine triphosphate pyrophosphatase (ITPase) (Inosine triphosphatase) (EC 3.6.1.9) (Hydroxylaminopurine sensitivity protein 1) (Non-canonical purine NTP pyrophosphatase) (Non-standard purine NTP pyrophosphatase) (Nucleoside-triphosphate diphosphatase) (Nucleoside-triphosphate pyrophosphatase) (NTPase), encoded by HAM1. NOTES: added after new annotation (PR #142)
- 2 H+ + 2 superoxide <=> hydrogen peroxide + oxygen in the cytoplasm. superoxide:superoxide oxidoreductase (EC 1.15.1.1), encoded by SOD1. NOTES: added after new annotation (PR #142)
- Acyl-CoA + 1-acyl-sn-glycerol 3-phosphate <=> CoA + 1,2-diacyl-sn-glycerol 3-phosphate in the endoplasmic reticulum. acyl-CoA:sn-glycerol-3-phosphate 1-O-acyltransferase (EC 2.3.1.51), encoded by ICT1 or LOA1. NOTES: added after new annotation (PR #142)
- ammonium + ATP + Peptide diphthine => AMP + diphosphate + H+ + Peptide diphthamide in the cytoplasm. diphthine:ammonia ligase (AMP-forming) (EC 6.3.1.14), encoded by DPH6. NOTES: added after new annotation (PR #142)
- H+ + H2O + 8-oxo-dGTP <=> diphosphate + 8-oxo-dGMP in the peroxisome. 8-oxo-dGTP diphosphohydrolase (EC 3.6.1.55), encoded by PCD1. NOTES: added after new annotation (PR #142)
- ATP + beta-D-Glucose => ADP + H+ + beta-D-Glucose 6-phosphate in the cytoplasm. ATP:beta-D-glucose 6-phosphotransferase (EC 2.7.1.1), encoded by YLR446W. NOTES: added after new annotation (PR #142)
- ATP + beta-D-Fructose => ADP + H+ + beta-D-Fructose 6-phosphate in the cytoplasm. ATP:D-fructose 6-phosphotransferase (EC 2.7.1.1), encoded by YLR446W. NOTES: added after new annotation (PR #142)
- D-glyceraldehyde + H2O + NAD <=> 2 H+ + NADH + D-Glycerate in the cytoplasm. D-Glyceraldehyde:NAD+ oxidoreductase (EC 1.2.1.3), encoded by HFD1. NOTES: added after new annotation (PR #142)
- H2O + indol-3-ylacetaldehyde + NAD => 2 H+ + indole-3-acetate + NADH in the cytoplasm. Indole-3-acetaldehyde:NAD+ oxidoreductase (EC 1.2.1.3), encoded by HFD1. NOTES: added after new annotation (PR #142)
- indole-3-acetate [cytoplasm] <=> indole-3-acetate [mitochondrion]. indole-3-acetate transport, no gene assigned.
- H2O + NAD + 2-Propynal <=> 2 H+ + NADH + Propynoate in the cytoplasm. 2-Propyn-1-al:NAD+ oxidoreductase (EC 1.2.1.3), encoded by HFD1. NOTES: added after new annotation (PR #142)
- 2 H2O + NAD + D-Glucuronolactone <=> 3 H+ + NADH + D-Glucarate in the cytoplasm. D-Glucuronolactone:NAD+ oxidoreductase (EC 1.2.1.3), encoded by HFD1. NOTES: added after new annotation (PR #142)
- H2O + NAD + 4-Trimethylammoniobutanal <=> H+ + NADH + 4-Trimethylammoniobutanoate in the cytoplasm. 4-Trimethylammoniobutanal:NAD+ 1-oxidoreductase; 4-Trimethylammoniobutanal:NAD+ oxidoreductase (EC 1.2.1.3), encoded by HFD1. NOTES: added after new annotation (PR #142)
- H2O + NAD + (S)-Methylmalonate semialdehyde <=> 2 H+ + NADH + Methylmalonate in the cytoplasm. (S)-Methylmalonate semialdehyde:NAD+ oxidoreductase (EC 1.2.1.3), encoded by HFD1. NOTES: added after new annotation (PR #142)
- H2O + NAD + Imidazole-4-acetaldehyde <=> H+ + NADH + Imidazole-4-acetate in the cytoplasm. Imidazole acetaldehyde:NAD+ oxidoreductase (EC 1.2.1.3), encoded by HFD1. NOTES: added after new annotation (PR #142)
- H2O + NAD + 3alpha,7alpha-Dihydroxy-5beta-cholestan-26-al <=> 2 H+ + NADH + 3alpha,7alpha-Dihydroxy-5beta-cholestanate in the cytoplasm. 3alpha,7alpha-Dihydroxy-5beta-cholestan-26-al:NAD+ oxidoreductase (EC 1.2.1.3), encoded by HFD1. NOTES: added after new annotation (PR #142)
- H2O + NAD + 5-Hydroxyindoleacetaldehyde <=> H+ + NADH + 5-Hydroxyindoleacetate in the cytoplasm. 5-Hydroxyindoleacetaldehyde:NAD+ oxidoreductase (EC 1.2.1.3), encoded by HFD1. NOTES: added after new annotation (PR #142)
- H2O + NAD + N4-Acetylaminobutanal <=> 2 H+ + NADH + 4-Acetamidobutanoate in the cytoplasm. N4-Acetylaminobutanal:NAD+ oxidoreductase (EC 1.2.1.3), encoded by HFD1. NOTES: added after new annotation (PR #142)
- H2O + trans-3-Chloroallyl aldehyde <=> 2 H+ + trans-3-Chloroacrylic acid in the cytoplasm. Fatty aldehyde dehydrogenase HFD1 (EC 1.2.1.3), encoded by HFD1. NOTES: added after new annotation (PR #142)
- H2O + cis-3-Chloroallyl aldehyde <=> 2 H+ + cis-3-Chloroacrylic acid in the cytoplasm. Fatty aldehyde dehydrogenase HFD1 (EC 1.2.1.3), encoded by HFD1. NOTES: added after new annotation (PR #142)
- H2O + NAD + Chloroacetaldehyde <=> H+ + NADH + Chloroacetic acid in the cytoplasm. Chloroacetaldehyde:NAD+ oxidoreductase (EC 1.2.1.3), encoded by HFD1. NOTES: added after new annotation (PR #142)
- H2O + NAD + Perillyl aldehyde <=> H+ + NADH + Perillic acid in the cytoplasm. Aldehyde:NAD+ oxidoreductase (EC 1.2.1.3), encoded by HFD1. NOTES: added after new annotation (PR #142)
- H2O [endoplasmic reticulum membrane] + ATP [endoplasmic reticulum membrane] + phospholipid [endoplasmic reticulum membrane] => H+ [endoplasmic reticulum membrane] + phosphate [endoplasmic reticulum membrane] + phospholipid [Golgi membrane] + ADP [endoplasmic reticulum membrane]. Probable phospholipid-transporting ATPase DNF3 (EC 3.6.3.1) (Aminophospholipid translocase) (APT) (Phospholipid translocase) (PLT), encoded by DNF3. NOTES: added after new annotation (PR #142)
- H2O + 1-oleoyl-sn-glycerol => glycerol + H+ + oleate in the cytoplasm. Putative esterase YMR210W (EC 3.1.1.-), encoded by MGL2. NOTES: added after new annotation (PR #142)
- S-sulfanyl-[L-cysteine desulfurase] + [disordered-form [Fe-S] cluster scaffold protein] => S-sulfanyl-[cysteine desulfurase]-[disordered-form scaffold protein] complex in the mitochondrion. Iron sulfur cluster assembly protein 2, mitochondrial (Iron sulfur cluster scaffold protein 2), encoded by ISU2 or ISU1. NOTES: added after new annotation (PR #142)
- chitin + H2O <=> N-Acetyl-D-glucosamine in the cytoplasm. [1,4-(N-Acetyl-beta-D-glucosaminyl)]n glycanohydrolase (EC 3.2.1.14), encoded by CTS2 or CTS1. NOTES: added after new annotation (PR #142)
- H2O + polyphosphate <=> H+ + 2 phosphate in the cytoplasm. Polyphosphate phosphohydrolase (EC 3.6.1.10, 3.6.1.-, 3.6.1.11), encoded by PPX1 or PPN1. NOTES: added after new annotation (PR #142)
- ATP [mitochondrion] + H2O [mitochondrion] + porphyrin [mitochondrion] <=> ADP [mitochondrion] + H+ [mitochondrion] + phosphate [mitochondrion] + porphyrin [cytoplasm]. Iron-sulfur clusters transporter ATM1, mitochondrial, encoded by ATM1. NOTES: added after new annotation (PR #142)
- glycerol 2-phosphate(2-) [extracellular] <=> glycerol 2-phosphate(2-) [cytoplasm]. glycerol 2-phosphate(2-) transport, no gene assigned. NOTES: added after the Biolog update (PR #149); bigg:EX_glyc2p_e;glycerol 2-phosphate(2-)_P Source
- H2O + glycerol 2-phosphate(2-) => glycerol + phosphate in the cytoplasm. Glycerol-2-phosphate phosphohydrolase (EC 3.1.3.19), no gene assigned. NOTES: added after the Biolog update (PR #149); rhea:13105;glycerol 2-phosphate(2-)_P Source
- H+ [extracellular] + O-phospho-L-threonine [extracellular] <=> H+ [cytoplasm] + O-phospho-L-threonine [cytoplasm]. L-Threonine phosphate transport in via proton symport, no gene assigned. NOTES: added after the Biolog update (PR #149); seed:rxn11407;O-phospho-L-threonine_P Source
- H2O + O-phospho-L-threonine => L-threonine + phosphate in the cytoplasm. acid phosphatase / phosphotransferase (EC 3.1.3.-), no gene assigned. NOTES: added after the Biolog update (PR #149); rhea:30579;O-phospho-L-threonine_P Source
- H+ [extracellular] + guanosine 2'-monophosphate [extracellular] <=> H+ [cytoplasm] + guanosine 2'-monophosphate [cytoplasm]. Guanosine transport via proton symport, no gene assigned. NOTES: added after the Biolog update (PR #149); guanosine 2'-monophosphate_P Source
- H2O + guanosine 2'-monophosphate => guanosine + phosphate in the cytoplasm. alkaline phosphatase (EC 3.1.3.-), no gene assigned. NOTES: added after the Biolog update (PR #149); metacyc:RXN-14512;guanosine 2'-monophosphate_P Source
- H+ [extracellular] + 3'-GMP [extracellular] <=> H+ [cytoplasm] + 3'-GMP [cytoplasm]. Guanosine transport via proton symport(for 3'-GMP), no gene assigned. NOTES: added after the Biolog update (PR #149); 3'-GMP_P Source
- H2O + 3'-GMP => guanosine + phosphate in the cytoplasm. Guanosine 3'-phosphate phosphohydrolase (EC 3.1.3.6), no gene assigned. NOTES: added after the Biolog update (PR #149); rhea:27862;3'-GMP_P Source
- H+ [extracellular] + 2-phosphoglycolate [extracellular] <=> H+ [cytoplasm] + 2-phosphoglycolate [cytoplasm]. 2-Phosphoglycolate transport in/out via proton symport, no gene assigned. NOTES: added after the Biolog update (PR #149); seed:rxn05473;2-phosphoglycolate_P Source
- H2O + 2-phosphoglycolate => phosphate + glycolate in the cytoplasm. 2-phosphoglycolate phosphohydrolase (EC 3.1.3.18), no gene assigned. NOTES: added after the Biolog update (PR #149); rhea:14369;2-phosphoglycolate_P Source
- NAD + glycolate <=> glyoxylate + H+ + NADH in the cytoplasm. Glycolate:NAD+ oxidoreductase (EC 1.1.1.26), encoded by GOR1. NOTES: added after new annotation (PR #142)
- glyoxylate [cytoplasm] <=> glyoxylate [extracellular]. glyoxylate transport, encoded by AQR1.
- glyoxylate [cytoplasm] <=> glyoxylate [peroxisome]. glyoxylate transport, no gene assigned.
- 3-oxalomalate(3-) <=> glyoxylate + oxaloacetate in the cytoplasm. 3-oxalomalate glyoxylate-lyase (oxaloacetate-forming) (EC 4.1.3.13), no gene assigned. NOTES: added after the Biolog update (PR #149); rhea:22032;3-oxalomalate(3-)_C Source
- 2-hydroxyglutarate <=> glyoxylate + 3 H+ + propionyl-CoA in the cytoplasm. seed:rxn00681, no gene assigned. NOTES: metabolites observed in metabolomics data (PR #156)
- glyoxylate + H2O + propionyl-CoA => CoA + H+ + (2R,3S)-3-methylmalate in the cytoplasm. malate/beta-methylmalate synthase (EC 2.3.3.-), no gene assigned. NOTES: metabolites observed in metabolomics data (PR #156)
- NAD + (2R,3S)-3-methylmalate => 2-oxobutanoate + CO2 + NADH in the cytoplasm. (2R,3S)-3-methylmalate:NAD+ oxidoreductase (EC 1.1.1.-, 1.1.1.85), no gene assigned. NOTES: metabolites observed in metabolomics data (PR #156)
- ATP [cytoplasm] + H2O [cytoplasm] + propionyl-CoA [cytoplasm] => ADP [mitochondrion] + H+ [mitochondrion] + phosphate [mitochondrion] + propionyl-CoA [mitochondrion]. propionyl-CoA transport, no gene assigned. NOTES: added after Gapfilling (PR #185); MNXR106312
- H+ [cytoplasm] + oxaloacetate [cytoplasm] => H+ [mitochondrion] + oxaloacetate [mitochondrion]. oxaloacetate transport, encoded by OAC1.
- oxaloacetate [cytoplasm] <=> oxaloacetate [extracellular]. oxaloacetate transport, no gene assigned.
- H+ + oxaloacetate => CO2 + pyruvate in the cytoplasm. oxaloacetate carboxy-lyase (pyruvate-forming) (EC 4.1.3.17, 4.1.1.3), encoded by YER010C. NOTES: added after new annotation (PR #142)
- cysteamine S-phosphate [extracellular] <=> cysteamine S-phosphate [cytoplasm]. cysteamine S-phosphate transport via proton symport, no gene assigned. NOTES: added after the Biolog update (PR #149); cysteamine S-phosphate_P Source
- H2O + cysteamine S-phosphate => phosphate + cysteamine in the cytoplasm. alkaline phosphatase (EC 3.1.3.-), no gene assigned. NOTES: added after the Biolog update (PR #149); rhea:37251;cysteamine S-phosphate_P Source
- oxygen + cysteamine => H+ + hypotaurine in the cytoplasm. Cysteamine:oxygen oxidoreductase (EC 1.13.11.19), no gene assigned. NOTES: added after the Biolog update (PR #149); rhea:14409;cysteamine S-phosphate_P Source
- H2O + NAD + hypotaurine => H+ + NADH + taurine in the cytoplasm. hypotaurine:NAD+ oxidoreductase (EC 1.8.1.3), no gene assigned. NOTES: added after the Biolog update (PR #149); rhea:17385;cysteamine S-phosphate_P Source
- taurine [cytoplasm] <=> taurine [extracellular]. taurine transport, no gene assigned.
- H+ [extracellular] + cysteamine [extracellular] <=> H+ [cytoplasm] + cysteamine [cytoplasm]. Cysteamine transport via proton antiport, no gene assigned. NOTES: added after the Biolog update (PR #149); seed:rxn12622;cysteamine S-phosphate_P Source
- H+ [extracellular] + uridine 2'-phosphate [extracellular] <=> H+ [cytoplasm] + uridine 2'-phosphate [cytoplasm]. Uridine 2'-phosphate transport in via proton symport, no gene assigned. NOTES: added after the Biolog update (PR #149); seed:rxn11403;uridine 2'-phosphate_P Source
- H2O + uridine 2'-phosphate => phosphate + uridine in the cytoplasm. alkaline phosphatase (EC 3.1.3.-), no gene assigned. NOTES: added after the Biolog update (PR #149); rhea:37355;uridine 2'-phosphate_P Source
- H+ [extracellular] + 3'-UMP [extracellular] <=> H+ [cytoplasm] + 3'-UMP [cytoplasm]. 3'-UMP transport in via proton symport, no gene assigned. NOTES: added after the Biolog update (PR #149); seed:rxn05480;3'-UMP_P Source
- H2O + 3'-UMP => phosphate + uridine in the cytoplasm. Uridine 3'-monophosphate phosphohydrolase (EC 3.1.3.6), no gene assigned. NOTES: added after the Biolog update (PR #149); rhea:27890;3'-UMP_P Source
- H+ [extracellular] + Gly-Met [extracellular] <=> H+ [cytoplasm] + Gly-Met [cytoplasm]. Gly-Met transport via proton symport, encoded by PTR2. NOTES: added after the Biolog update (PR #149); seed:rxn12552;Gly-Met_N Source
- H+ [cytoplasm] + Gly-Met [cytoplasm] <=> H+ [vacuole] + Gly-Met [vacuole]. Gly-Met transport via proton symport, no gene assigned. NOTES: added after the Biolog update (PR #149); seed:rxn12552;Gly-Met_N Source
- H2O + Gly-Met => L-methionine + L-glycine in the vacuole. dipeptidase (EC 3.4.13.18), no gene assigned. NOTES: added after the Biolog update (PR #149); rhea:37323;Gly-Met_N Source
- H+ [extracellular] + N-phosphocreatine [extracellular] <=> H+ [cytoplasm] + N-phosphocreatine [cytoplasm]. N-phosphocreatine transport, no gene assigned. NOTES: added after the Biolog update (PR #149); N-phosphocreatine_P Source
- N-phosphocreatine => phosphate + creatinine in the cytoplasm. R07420, no gene assigned. NOTES: added after the Biolog update (PR #149); seed:rxn05129;N-phosphocreatine_P Source
- H+ [extracellular] + creatinine [extracellular] <=> H+ [cytoplasm] + creatinine [cytoplasm]. creatinine transport, no gene assigned. NOTES: added after the Biolog update (PR #149); N-phosphocreatine_P Source
- H+ [extracellular] + N(omega)-phospho-L-arginine [extracellular] <=> H+ [cytoplasm] + N(omega)-phospho-L-arginine [cytoplasm]. L-arginine phosphate transport in/out via proton symport, no gene assigned. NOTES: added after the Biolog update (PR #149); seed:rxn05502;N(omega)-phospho-L-arginine_P Source
- H+ [extracellular] + triphosphate [extracellular] <=> H+ [cytoplasm] + triphosphate [cytoplasm]. Tripolyphosphate transport in via proton symport, no gene assigned. NOTES: added after the Biolog update (PR #149); seed:rxn05717;triphosphate_P Source
- H2O + triphosphate => diphosphate + phosphate in the cytoplasm. Triphosphate phosphohydrolase (EC 3.6.1.25), encoded by PPX1 or PPN1. NOTES: added after the Biolog update (PR #149); rhea:14157;triphosphate_P Source
- H+ [extracellular] + cytidine 2'-phosphate [extracellular] <=> H+ [cytoplasm] + cytidine 2'-phosphate [cytoplasm]. Cytidine- 2'- Monophosphate transport in via proton symport, no gene assigned. NOTES: added after the Biolog update (PR #149); seed:rxn05724;cytidine 2'-phosphate_P Source
- H2O + cytidine 2'-phosphate => cytidine + phosphate in the cytoplasm. alkaline phosphatase (EC 3.1.3.-), no gene assigned. NOTES: added after the Biolog update (PR #149); rhea:37351;cytidine 2'-phosphate_P Source
- H+ [extracellular] + 2',3'-cyclic UMP [extracellular] <=> H+ [cytoplasm] + 2',3'-cyclic UMP [cytoplasm]. 2',3'-Cyclic UMP transport in via proton symport, no gene assigned. NOTES: added after the Biolog update (PR #149); seed:rxn11402;2',3'-cyclic UMP_P Source
- H2O + 2',3'-cyclic UMP => H+ + uridine 2'-phosphate in the cytoplasm. cyclic phosphodiesterase (EC 3.1.4.37), no gene assigned. NOTES: added after the Biolog update (PR #149); rhea:37239;2',3'-cyclic UMP_P Source
- H+ [extracellular] + 3-sulfino-L-alanine [extracellular] <=> H+ [cytoplasm] + 3-sulfino-L-alanine [cytoplasm]. 3-Sulfino-L-alanine transport via proton antiport, no gene assigned. NOTES: added after the Biolog update (PR #149); seed:rxn12567;3-sulfino-L-alanine_S Source
- H2O + 3-sulfino-L-alanine => L-alanine + sulphite in the cytoplasm. 3-Sulfino-L-alanine 4-carboxy-lyase (EC 3.13.1.-), no gene assigned. NOTES: added after the Biolog update (PR #149); rhea:28278;3-sulfino-L-alanine_S Source
- sulphite [cytoplasm] => sulphite [extracellular]. sulfite transport, encoded by SSU1.
- sulphite [cytoplasm] <=> sulphite [mitochondrion]. sulphite transport, no gene assigned. NOTES: added after Gapfilling (PR #185); MNXR104460
- hydrogen cyanide + thiosulfate <=> H+ + sulphite + thiocyanate in the mitochondrion. thiosulfate:cyanide sulfurtranserase (EC 2.8.1.1, 2.8.1.-), encoded by TUM1 or RDL1 or RDL2. NOTES: added after new annotation (PR #142)
- 3'-AMP [extracellular] <=> 3'-AMP [cytoplasm]. 3AMP transport via diffusion (extracellular to periplasm), no gene assigned. NOTES: added after the Biolog update (PR #149); seed:rxn07973;3'-AMP_P Source
- H2O + 3'-AMP => adenosine + phosphate in the cytoplasm. adenosine 3'-phosphate phosphohydrolase (EC 3.1.3.6), no gene assigned. NOTES: added after the Biolog update (PR #149); rhea:27898;3'-AMP_P Source
- H+ [extracellular] + 6-O-alpha-D-glucopyranosyl-D-fructofuranose [extracellular] <=> H+ [cytoplasm] + 6-O-alpha-D-glucopyranosyl-D-fructofuranose [cytoplasm]. Palatinose transport in via proton symport, no gene assigned. NOTES: added after the Biolog update (PR #149); seed:rxn05629;6-O-alpha-D-glucopyranosyl-D-fructofuranose_C Source
- H2O + 6-O-alpha-D-glucopyranosyl-D-fructofuranose => D-fructose + D-glucose in the cytoplasm. alpha-glucosidase (EC 3.2.1.20), no gene assigned. NOTES: added after the Biolog update (PR #149); sabiork:11700;6-O-alpha-D-glucopyranosyl-D-fructofuranose_C Source
- H+ [extracellular] + N-acetyl-L-cysteine [extracellular] <=> H+ [cytoplasm] + N-acetyl-L-cysteine [cytoplasm]. Acetylcysteine transport via proton symport, no gene assigned. NOTES: added after the Biolog update (PR #149); seed:rxn12528;N-acetyl-L-cysteine_S Source
- tetrathionate [extracellular] <=> tetrathionate [cytoplasm]. etrathionate transport via diffusion, no gene assigned. NOTES: added after the Biolog update (PR #149); bigg:TETtex;tetrathionate_S Source
- 2 ferricytochrome c [mitochondrion] + tetrathionate [cytoplasm] <=> 2 ferrocytochrome c [mitochondrion] + 2 thiosulfate [cytoplasm]. thiosulfate:ferricytochrome-c oxidoreductase (EC 1.8.2.2), no gene assigned. NOTES: added after the Biolog update (PR #149); R00029;tetrathionate_S Source